Organism: Caloranaerobacter azorensis DSM 13643. Proteins placed by automatic annotation (unreviewed entries).

Sub-pathway: ppGpp from GTP
Step 1 of 2: GTP diphosphokinase (EC 2.7.6.5). Genes: SAMN02745135_01096 (A0A1M5TQJ6)
  GTP + ATP = guanosine 3'-diphosphate 5'-triphosphate + AMP [RHEA:22088]

Pathway: ppGpp biosynthesis (purine metabolism) in Caloranaerobacter azorensis DSM 13643.
